MapMan bin: Phytohormone action > jasmonic acid > perception and signal transduction > receptor complex
Species: Tarenaya hassleriana
Database: MapMan bin assignment (PLAZA 5.0)
Identifier: 11.7.2.1
Parent bin: Phytohormone action > jasmonic acid > perception and signal transduction
Child terms with annotated genes: Phytohormone action > jasmonic acid > perception and signal transduction > receptor complex > component COI (3); Phytohormone action > jasmonic acid > perception and signal transduction > receptor complex > component JAZ (1)

Phytohormone action > jasmonic acid > perception and signal transduction > receptor complex > component COI (3):
- THA.LOC104809767
- THA.LOC104824304
- THA.LOC104810070

Phytohormone action > jasmonic acid > perception and signal transduction > receptor complex > component JAZ (1):
THA.LOC104806552
